Target: Kif9
Organism: Mus musculus (translated from human by orthology)
Identifier: Q8C0X6

Regulation collected from pathway and interaction resources:
1. Myc (Myc proto-oncogene protein) activates Kif9 [SPIKE; PMID 17093053]
2. Ar (Androgen receptor) regulates transcription of Kif9 [HTRIdb; PMID 20610535]